Chorismate biosynthesis in Pontiella sulfatireligans

Class: Metabolic intermediate biosynthesis. Proteins placed by automatic annotation (unreviewed entries).

Sub-pathway: chorismate from D-erythrose 4-phosphate and phosphoenolpyruvate
Step 1 of 7: 3-deoxy-7-phosphoheptulonate synthase (EC 2.5.1.54). Genes: aroF_2 (SCARR_05220, A0A6C2UVH8)
  D-erythrose 4-phosphate + phosphoenolpyruvate + H2O = 7-phospho-2-dehydro-3-deoxy-D-arabino-heptonate + phosphate [RHEA:14717]
Step 2 of 7: 3-dehydroquinate synthase (EC 4.2.3.4). Genes: aroB (SCARR_03546, A0A6C2UMH0)
  7-phospho-2-dehydro-3-deoxy-D-arabino-heptonate = 3-dehydroquinate + phosphate [RHEA:21968]
Step 3 of 7: 3-dehydroquinate dehydratase (EC 4.2.1.10). Genes: yqhS (SCARR_03423, A0A6C2UPZ7)
  3-dehydroquinate = 3-dehydroshikimate + H2O [RHEA:21096]
Step 4 of 7: shikimate dehydrogenase (NADP(+)) (EC 1.1.1.25). Genes: aroE (SCARR_03508, A0A6C2UMF0)
  shikimate + NADP(+) = 3-dehydroshikimate + NADPH + H(+) [RHEA:17737]
Step 5 of 7: shikimate kinase (EC 2.7.1.71). Genes: aroK_1 (SCARR_01885, A0A6C2UHZ7), aroK_2 (SCARR_02832, A0A6C2UKK7)
  shikimate + ATP = 3-phosphoshikimate + ADP + H(+) [RHEA:13121]
Step 6 of 7: 3-phosphoshikimate 1-carboxyvinyltransferase (EC 2.5.1.19). Genes: aroA (SCARR_02157, A0A6C2UL01)
  3-phosphoshikimate + phosphoenolpyruvate = 5-O-(1-carboxyvinyl)-3-phosphoshikimate + phosphate [RHEA:21256]
Step 7 of 7: chorismate synthase (EC 4.2.3.5). Genes: aroC (SCARR_02851, A0A6C2UN89)
  5-O-(1-carboxyvinyl)-3-phosphoshikimate = chorismate + phosphate [RHEA:21020]
